A KEGG organism pathway
Organism: Brachybacterium sp. SGAir0954 (Prokaryotes > Bacteria > Actinomycetota > Brachybacterium)
Projected from a reference pathway through KEGG orthologs, so not all of it need apply to this organism.

[Reaction sequence 1]
(1) Pyruvate + Thiamin diphosphate => 2-(alpha-Hydroxyethyl)thiamine diphosphate. Pyruvate + Thiamin diphosphate <=> 2-(alpha-Hydroxyethyl)thiamine diphosphate + CO2 (R00014, EC 1.2.4.1). Catalysed by pyruvate dehydrogenase E1 component: aceE (C1N80_10600).
(2) 2-(alpha-Hydroxyethyl)thiamine diphosphate + Enzyme N6-(lipoyl)lysine <=> [Dihydrolipoyllysine-residue acetyltransferase] S-acetyldihydrolipoyllysine + Thiamin diphosphate (R03270, EC 1.2.4.1). Catalysed by pyruvate dehydrogenase E1 component: aceE.
(3) [Dihydrolipoyllysine-residue acetyltransferase] S-acetyldihydrolipoyllysine <=> Acetyl-CoA + Enzyme N6-(dihydrolipoyl)lysine. Acetyl-CoA + Enzyme N6-(dihydrolipoyl)lysine <=> CoA + [Dihydrolipoyllysine-residue acetyltransferase] S-acetyldihydrolipoyllysine (R02569, EC 2.3.1.12). Catalysed by pyruvate dehydrogenase E2 component (dihydrolipoyllysine-residue acetyltransferase): sucB (C1N80_10735).
Alternative to steps 1-3: Pyruvate => Acetyl-CoA. Pyruvate + CoA + NAD+ <=> Acetyl-CoA + CO2 + NADH + H+ (R00209, EC 1.2.1.104). Catalysed by pyruvate dehydrogenase E1 component: aceE; dihydrolipoyl dehydrogenase: lpdA (C1N80_10740); pyruvate dehydrogenase E2 component (dihydrolipoyllysine-residue acetyltransferase): sucB.
(4) Enzyme N6-(dihydrolipoyl)lysine <=> Enzyme N6-(lipoyl)lysine. Enzyme N6-(dihydrolipoyl)lysine + NAD+ <=> Enzyme N6-(lipoyl)lysine + NADH + H+ (R07618, EC 1.8.1.4). Catalysed by dihydrolipoyl dehydrogenase: lpdA.

[Reaction sequence 2]
(1) Acetyl-CoA <=> Acetyl phosphate. Acetyl-CoA + Orthophosphate <=> CoA + Acetyl phosphate (R00230, EC 2.3.1.8). Catalysed by phosphate acetyltransferase: C1N80_14545.
(2) Acetyl phosphate <=> Acetate. ATP + Acetate <=> ADP + Acetyl phosphate (R00315, EC 2.7.2.1). Catalysed by acetate kinase: C1N80_14550.

[Further reactions]
Phosphoenolpyruvate => Oxaloacetate. Orthophosphate + Oxaloacetate <=> H2O + Phosphoenolpyruvate + CO2 (R00345, EC 4.1.1.31). Catalysed by phosphoenolpyruvate carboxylase: C1N80_15225.
Pyruvate <=> Phosphoenolpyruvate. ATP + Pyruvate + H2O <=> AMP + Phosphoenolpyruvate + Orthophosphate (R00199, EC 2.7.9.2). Catalysed by pyruvate, water dikinase: C1N80_02975.
Phosphoenolpyruvate => Pyruvate. ATP + Pyruvate <=> ADP + Phosphoenolpyruvate (R00200, EC 2.7.1.40). Catalysed by pyruvate kinase: pyk (C1N80_11455).
Acetyl phosphate => Acetate. Acetyl phosphate + H2O <=> Acetate + Orthophosphate (R00317, EC 3.6.1.7). Catalysed by acylphosphatase: C1N80_07870.
Acetate <=> Acetyl adenylate. ATP + Acetate <=> Diphosphate + Acetyl adenylate (R00316, EC 6.2.1.1). Catalysed by acetyl-CoA synthetase: acs (C1N80_12640), acs (C1N80_05335).
Acetyl adenylate <=> Acetyl-CoA. Acetyl adenylate + CoA <=> AMP + Acetyl-CoA (R00236, EC 6.2.1.1). Catalysed by acetyl-CoA synthetase: acs.
Acetyl-CoA => Acetoacetyl-CoA. 2 Acetyl-CoA <=> CoA + Acetoacetyl-CoA (R00238, EC 2.3.1.9). Catalysed by acetyl-CoA C-acetyltransferase: C1N80_01940, C1N80_07250.
Acetyl-CoA => (S)-Malate. (S)-Malate + CoA <=> Acetyl-CoA + H2O + Glyoxylate (R00472, EC 2.3.3.9). Catalysed by malate synthase: aceB (C1N80_02680).
(S)-Malate <=> Pyruvate. (S)-Malate + NAD+ <=> Pyruvate + CO2 + NADH + H+ (R00214, EC 1.1.1.38). Catalysed by malate dehydrogenase (oxaloacetate-decarboxylating): C1N80_08830.
Pyruvate => Acetate. Pyruvate + Ubiquinone + H2O <=> Acetate + Ubiquinol + CO2 (R03145, EC 1.2.5.1). Catalysed by pyruvate dehydrogenase (quinone): C1N80_03890.
Acetyl-CoA => Malonyl-CoA. ATP + Acetyl-CoA + HCO3- <=> ADP + Orthophosphate + Malonyl-CoA (R00742, EC 6.4.1.2). Catalysed by acetyl-CoA/propionyl-CoA/long-chain acyl-CoA carboxylase, biotin carboxylase, biotin carboxyl carrier protein: C1N80_08340.
Acetyl-CoA => alpha-Isopropylmalate. alpha-Isopropylmalate + CoA <=> Acetyl-CoA + 3-Methyl-2-oxobutanoic acid + H2O (R01213, EC 2.3.3.13). Catalysed by 2-isopropylmalate synthase: leuA (C1N80_10455), C1N80_09545.
(R)-Lactate => Pyruvate. (R)-Lactate + Acceptor <=> Pyruvate + Reduced acceptor (R00297, EC 1.1.99.6). Catalysed by D-lactate dehydrogenase: C1N80_00040.
Phosphoenolpyruvate => Pyruvate. Nucleoside triphosphate + Pyruvate <=> NDP + Phosphoenolpyruvate (R02320, EC 2.7.1.40). Catalysed by pyruvate kinase: pyk.
(S)-Malate <=> Fumarate. (S)-Malate <=> Fumarate + H2O (R01082, EC 4.2.1.2). Catalysed by fumarate hydratase, class II: aspA (C1N80_07435).
(S)-Malate <=> Oxaloacetate. (S)-Malate + FAD <=> Oxaloacetate + FADH2 (R01257, EC 1.1.5.4). Catalysed by malate dehydrogenase (quinone): C1N80_12480.
(S)-Lactate <=> Pyruvate. (S)-Lactate + NAD+ <=> Pyruvate + NADH + H+ (R00703, EC 1.1.1.27). Catalysed by L-lactate dehydrogenase: C1N80_07730.
Ethanol <=> Acetaldehyde. Ethanol + NADP+ <=> Acetaldehyde + NADPH + H+ (R00746, EC 1.1.1.2). Catalysed by alcohol dehydrogenase (NADP+): C1N80_09665.
Acetaldehyde <=> Acetate. Acetaldehyde + NAD+ + H2O <=> Acetate + NADH + H+ (R00710, EC 1.2.1.3). Catalysed by aldehyde dehydrogenase (NAD+): C1N80_03915.
Acetaldehyde <=> Acetate. Acetaldehyde + NADP+ + H2O <=> Acetate + NADPH + H+ (R00711, EC 1.2.1.-). Catalysed by aldehyde dehydrogenase: C1N80_00050.
Ethanol <=> Acetaldehyde. Ethanol + NAD+ <=> Acetaldehyde + NADH + H+ (R00754, EC 1.1.1.1). Catalysed by alcohol dehydrogenase, propanol-preferring: C1N80_00055.

This pathway is Pyruvate metabolism - Brachybacterium sp. SGAir0954.
KEGG pathway brr00620
Class: Metabolism > Carbohydrate metabolism

[Modules complete in this genome]
Phosphate acetyltransferase-acetate kinase pathway, acetyl-CoA => acetate (M00579)
Pyruvate oxidation, pyruvate => acetyl-CoA (M00307)
